UDP-N-acetyl-alpha-D-glucosamine biosynthesis in Halomicrobium zhouii

Class: Nucleotide-sugar biosynthesis. Proteins placed by automatic annotation (unreviewed entries).

Sub-pathway: UDP-N-acetyl-alpha-D-glucosamine from N-acetyl-alpha-D-glucosamine 1-phosphate
Step 1 of 1: UDP-N-acetylglucosamine diphosphorylase (EC 2.7.7.23); glucosamine-1-phosphate N-acetyltransferase (EC 2.3.1.157). Genes: SAMN05216559_0738 (A0A1I6KFP9), SAMN05216559_3482 (A0A1I6LYZ4)
  N-acetyl-alpha-D-glucosamine 1-phosphate + UTP + H(+) = UDP-N-acetyl-alpha-D-glucosamine + diphosphate [RHEA:13509]
  alpha-D-glucosamine 1-phosphate + acetyl-CoA = N-acetyl-alpha-D-glucosamine 1-phosphate + CoA + H(+) [RHEA:13725]
